A KEGG organism pathway
Organism: Bengtsoniella intestinalis (Prokaryotes > Bacteria > Clostridia > Bengtsoniella)
Genes are placed on KEGG's reference pathway by orthology. The organism may not use every step.
Only part of this genome's gene assignments is listed here.

## Reactions
* Propanoyl phosphate <=> Propanoyl-CoA. Propanoyl-CoA + Orthophosphate <=> Propanoyl phosphate + CoA (R00921, EC 2.3.1.8). Catalysed by phosphate acetyltransferase: pta (RFF05_10405).
* 2-Oxobutanoate <=> Propanoyl-CoA. 2-Oxobutanoate + CoA <=> Propanoyl-CoA + Formate (R06987, EC 2.3.1.54). Catalysed by formate C-acetyltransferase: pflB (RFF05_09230).
* beta-Alanine <=> 3-Oxopropanoate. beta-Alanine + 2-Oxoglutarate <=> 3-Oxopropanoate + L-Glutamate (R00908, EC 2.6.1.19). Catalysed by 4-aminobutyrate aminotransferase / (S)-3-amino-2-methylpropionate transaminase / 5-aminovalerate transaminase: RFF05_13565.
* Acetyl-CoA => Malonyl-CoA. ATP + Acetyl-CoA + HCO3- <=> ADP + Orthophosphate + Malonyl-CoA (R00742, EC 6.4.1.2). Catalysed by acetyl-CoA carboxylase carboxyl transferase subunit beta: accD (RFF05_02115).

Name of this pathway: Propanoate metabolism - Bengtsoniella intestinalis
KEGG pathway bie00640
Class: Metabolism > Carbohydrate metabolism
